# Phytohormone action > cytokinin > conjugation and degradation > UDP-dependent glycosyl transferase

Organism: Ananas comosus
Source: MapMan bin assignment (PLAZA 5.0)

Genes assigned to this bin (4):
- Aco008904
- Aco012036
- Aco012038
- Aco012039

Identifier: 11.4.3.1
Parent bin: Phytohormone action > cytokinin > conjugation and degradation
